AMP biosynthesis via salvage pathway in Enterococcus ureilyticus

Class: Purine metabolism. Proteins placed by automatic annotation (unreviewed entries).

Sub-pathway: AMP from ADP
Step 1 of 1: adenylate kinase (EC 2.7.4.3). Genes: adk (BCR24_08125, A0A1E5H938)
  AMP + ATP = 2 ADP [RHEA:12973]

Sub-pathway: AMP from adenine
Step 1 of 1: adenine phosphoribosyltransferase (EC 2.4.2.7). Genes: apt (BCR24_09270, A0A1E5H8G5)
  AMP + diphosphate = 5-phospho-alpha-D-ribose 1-diphosphate + adenine [RHEA:16609]
